Lipid metabolism > glycerolipid biosynthesis > triacylglycerol > acyl-CoA:diacylglycerol acyltransferase activities > cytosolic acyl-CoA:diacylglycerol acyltransferase (DGAT3)
Trifolium pratense, MapMan bin assignment (PLAZA 5.0)

Identifier: 5.2.3.1.3
Parent bin: Lipid metabolism > glycerolipid biosynthesis > triacylglycerol > acyl-CoA:diacylglycerol acyltransferase activities

Genes assigned to this bin (1):
- TPR.G12556
